Organism: Oryza alta
Source: MapMan bin assignment (PLAZA 5.0)

Genes assigned to this bin (5):
GWHGAZTO054869, GWHGAZTO081876, GWHGAZTO032837, GWHGAZTO002455, GWHGAZTO081877

MapMan bin: Protein modification > phosphorylation > protein serine/threonine phosphatase superfamily > PPP Fe-Zn-dependent phosphatase families > PP4-class phosphatase complex > regulatory component PP4R3
Identifier: 18.4.25.1.3.3
Parent bin: Protein modification > phosphorylation > protein serine/threonine phosphatase superfamily > PPP Fe-Zn-dependent phosphatase families > PP4-class phosphatase complex
